A KEGG organism pathway
Organism: Leptotrichia trevisanii (Prokaryotes > Bacteria > Fusobacteriota > Leptotrichia)
Projected from a reference pathway through KEGG orthologs, so not all of it need apply to this organism.
Only part of this genome's gene assignments is listed here.

Reactions:
- Acetoacetyl-CoA + Acetyl-CoA => (S)-3-Hydroxy-3-methylglutaryl-CoA. (S)-3-Hydroxy-3-methylglutaryl-CoA + CoA <=> Acetyl-CoA + H2O + Acetoacetyl-CoA (R01978, EC 2.3.3.10). Catalysed by hydroxymethylglutaryl-CoA synthase: JMUB4039_1474.
- Pyruvate => Acetyl-CoA. Acetyl-CoA + Formate <=> CoA + Pyruvate (R00212, EC 2.3.1.54). Catalysed by formate C-acetyltransferase: pflB (JMUB4039_2043).
- Pyruvate => (S)-2-Acetolactate. (S)-2-Acetolactate + CO2 <=> 2 Pyruvate (R00226, EC 2.2.1.6). Catalysed by acetolactate synthase I/II/III large subunit: JMUB4039_0681; acetolactate synthase I/III small subunit: JMUB4039_0682.
- (R)-Acetoin <=> (R,R)-Butane-2,3-diol. (R,R)-Butane-2,3-diol + NAD+ <=> (R)-Acetoin + NADH + H+ (R02946, EC 1.1.1.4). Catalysed by (R,R)-butanediol dehydrogenase / meso-butanediol dehydrogenase / diacetyl reductase: JMUB4039_1930.
- Diacetyl => (R)-Acetoin. (R)-Acetoin + NAD+ <=> Diacetyl + NADH + H+ (R02855, EC 1.1.1.303). Catalysed by (R,R)-butanediol dehydrogenase / meso-butanediol dehydrogenase / diacetyl reductase: JMUB4039_1930.
- Pyruvate => Acetyl-CoA. 2 Reduced ferredoxin + Acetyl-CoA + CO2 + 2 H+ <=> 2 Oxidized ferredoxin + Pyruvate + CoA (R01196, EC 1.2.7.1). Catalysed by pyruvate-ferredoxin/flavodoxin oxidoreductase: JMUB4039_0339.
- Butanal => Butanoyl-CoA. Butanal + CoA + NAD+ <=> Butanoyl-CoA + NADH + H+ (R01172, EC 1.2.1.10). Catalysed by acetaldehyde dehydrogenase / alcohol dehydrogenase: JMUB4039_0382.
- Crotonoyl-CoA => Butanoyl-CoA. Butanoyl-CoA + NAD+ <=> Crotonoyl-CoA + NADH + H+ (R01171, EC 1.3.1.44). Catalysed by enoyl-[acyl-carrier protein] reductase / trans-2-enoyl-CoA reductase (NAD+): JMUB4039_1586.
- Glutaconyl-1-CoA => Crotonoyl-CoA. Glutaconyl-1-CoA <=> Crotonoyl-CoA + CO2 (R03028, EC 1.3.8.6, 7.2.4.5). Catalysed by carboxybiotin decarboxylase: JMUB4039_0036; glutaconyl-CoA/methylmalonyl-CoA decarboxylase subunit gamma: JMUB4039_0037.
- meso-2,3-Butanediol <=> (S)-Acetoin. meso-2,3-Butanediol + NAD+ <=> (S)-Acetoin + NADH + H+ (R10504, EC 1.1.1.-). Catalysed by (R,R)-butanediol dehydrogenase / meso-butanediol dehydrogenase / diacetyl reductase: JMUB4039_1930.

The pathway described above: Butanoate metabolism - Leptotrichia trevisanii
KEGG pathway lte00650
Class: Metabolism > Carbohydrate metabolism
